MapMan bin: Cellular respiration > oxidative phosphorylation > cytochrome c > CCM cytochrome c maturation system (system I) > CcmABC complex > integral membrane component CcmB
Species: Oryza brachyantha
Database: MapMan bin assignment (PLAZA 5.0)
Identifier: 2.4.4.2.1.2
Parent bin: Cellular respiration > oxidative phosphorylation > cytochrome c > CCM cytochrome c maturation system (system I) > CcmABC complex

Genes assigned to this bin (1):
- OB02G23860
